Ligases: forming carbon-sulfur bonds (EC 6.2) in the metabolic network seed_Opt83332_1 of Mycobacterium tuberculosis (strain ATCC 25618 / H37Rv)

- FACOAL140(ISO) (rxn05247): CoA + ATP + fa1 => diphosphate + AMP + fa1coa [cytoplasm]. Genes: (peg.1429 and peg.3804 and peg.404) or (peg.1927 and peg.3804 and peg.404) or (peg.2189 and peg.3804 and peg.404) or (peg.2507 and peg.3804 and peg.404) or (peg.2592 and peg.3804 and peg.404) or (peg.2932 and peg.3804 and peg.404) or (peg.2943 and peg.3804 and peg.404) or (peg.2952 and peg.3804 and peg.404) or (peg.3091 and peg.3804 and peg.404) or (peg.3518 and peg.3804 and peg.404) or (peg.3804 and peg.3829 and peg.404). EC 6.2.1.3
- FACOAL150(anteiso) (rxn05248): CoA + ATP + fa4 => diphosphate + AMP + fa4coa [cytoplasm]. Genes: (peg.1429 and peg.3804 and peg.404) or (peg.1927 and peg.3804 and peg.404) or (peg.2189 and peg.3804 and peg.404) or (peg.2507 and peg.3804 and peg.404) or (peg.2592 and peg.3804 and peg.404) or (peg.2932 and peg.3804 and peg.404) or (peg.2943 and peg.3804 and peg.404) or (peg.2952 and peg.3804 and peg.404) or (peg.3091 and peg.3804 and peg.404) or (peg.3518 and peg.3804 and peg.404) or (peg.3804 and peg.3829 and peg.404). EC 6.2.1.3
- FACOAL150(ISO) (rxn05249): CoA + ATP + fa3 => diphosphate + AMP + fa3coa [cytoplasm]. Genes: (peg.1429 and peg.3804 and peg.404) or (peg.1927 and peg.3804 and peg.404) or (peg.2189 and peg.3804 and peg.404) or (peg.2507 and peg.3804 and peg.404) or (peg.2592 and peg.3804 and peg.404) or (peg.2932 and peg.3804 and peg.404) or (peg.2943 and peg.3804 and peg.404) or (peg.2952 and peg.3804 and peg.404) or (peg.3091 and peg.3804 and peg.404) or (peg.3518 and peg.3804 and peg.404) or (peg.3804 and peg.3829 and peg.404). EC 6.2.1.3
- FACOAL160(ISO) (rxn05250): CoA + ATP + fa6 => diphosphate + AMP + fa6coa [cytoplasm]. Genes: (peg.1429 and peg.3804 and peg.404) or (peg.1927 and peg.3804 and peg.404) or (peg.2189 and peg.3804 and peg.404) or (peg.2507 and peg.3804 and peg.404) or (peg.2592 and peg.3804 and peg.404) or (peg.2932 and peg.3804 and peg.404) or (peg.2943 and peg.3804 and peg.404) or (peg.2952 and peg.3804 and peg.404) or (peg.3091 and peg.3804 and peg.404) or (peg.3518 and peg.3804 and peg.404) or (peg.3804 and peg.3829 and peg.404). EC 6.2.1.3
- FACOAL170(anteiso) (rxn05251): CoA + ATP + fa12 => diphosphate + AMP + fa12coa [cytoplasm]. Genes: (peg.1429 and peg.3804 and peg.404) or (peg.1927 and peg.3804 and peg.404) or (peg.2189 and peg.3804 and peg.404) or (peg.2507 and peg.3804 and peg.404) or (peg.2592 and peg.3804 and peg.404) or (peg.2932 and peg.3804 and peg.404) or (peg.2943 and peg.3804 and peg.404) or (peg.2952 and peg.3804 and peg.404) or (peg.3091 and peg.3804 and peg.404) or (peg.3518 and peg.3804 and peg.404) or (peg.3804 and peg.3829 and peg.404). EC 6.2.1.3
- FACOAL170(ISO) (rxn05252): CoA + ATP + fa11 => diphosphate + AMP + fa11coa [cytoplasm]. Genes: (peg.1429 and peg.3804 and peg.404) or (peg.1927 and peg.3804 and peg.404) or (peg.2189 and peg.3804 and peg.404) or (peg.2507 and peg.3804 and peg.404) or (peg.2592 and peg.3804 and peg.404) or (peg.2932 and peg.3804 and peg.404) or (peg.2943 and peg.3804 and peg.404) or (peg.2952 and peg.3804 and peg.404) or (peg.3091 and peg.3804 and peg.404) or (peg.3518 and peg.3804 and peg.404) or (peg.3804 and peg.3829 and peg.404). EC 6.2.1.3
- acyl-coenzyme A ligase (rxn09449): CoA + ATP + octadecanoate => octadecanoyl-CoA + diphosphate + AMP [cytoplasm]. Genes: (peg.1429 and peg.3804 and peg.404) or (peg.1927 and peg.3804 and peg.404) or (peg.2189 and peg.3804 and peg.404) or (peg.2507 and peg.3804 and peg.404) or (peg.2592 and peg.3804 and peg.404) or (peg.2932 and peg.3804 and peg.404) or (peg.2943 and peg.3804 and peg.404) or (peg.2952 and peg.3804 and peg.404) or (peg.3091 and peg.3804 and peg.404) or (peg.3518 and peg.3804 and peg.404) or (peg.3804 and peg.3829 and peg.404). EC 6.2.1.3
- O-Succinylbenzoate:CoA ligase (AMP-forming) (rxn02831): 2-succinylbenzoate + CoA + ATP => diphosphate + AMP + 2-succinylbenzoyl-CoA [cytoplasm]. Genes: peg.551. EC 6.2.1.26
- Succinate:CoA ligase (ADP-forming) (rxn00285): succinyl-CoA + ADP + phosphate <=> CoA + ATP + succinate [cytoplasm]. Genes: peg.952 and peg.953. EC 6.2.1.5
- Propionyladenylate:CoA propionyltransferase (rxn00675): CoA + propanoyl-AMP(1-) => propanoyl-CoA + AMP + H(+) [cytoplasm]. Genes: peg.3670. EC 6.2.1.1, 6.2.1.17
- ATP:propanoate adenylyltransferase (rxn00986): diphosphate + propanoyl-AMP(1-) => propanoate + ATP + H(+) [cytoplasm]. Genes: peg.3670. EC 6.2.1.1, 6.2.1.17
- Acetoacetate:CoA ligase (AMP-forming) (rxn00988): CoA + ATP + acetoacetate => acetoacetyl-CoA + diphosphate + AMP [cytoplasm]. Genes: peg.2507. EC 6.2.1.16
- Propanoate:CoA ligase (ADP-forming) (rxn00669): propanoate + CoA + ATP <=> propanoyl-CoA + ADP + phosphate [cytoplasm]. Genes: peg.3670. EC 6.2.1.13
- Acetate:CoA ligase (AMP-forming) (rxn00175): acetyl-CoA + diphosphate + AMP <=> CoA + ATP + acetate [cytoplasm]. Genes: peg.3670. EC 6.2.1.1
- acyl-coenzyme A ligase (rxn05736): CoA + ATP + tetradecanoate => tetradecanoyl-CoA + diphosphate + AMP [cytoplasm]. Genes: (peg.1429 and peg.3804 and peg.404) or (peg.1927 and peg.3804 and peg.404) or (peg.2189 and peg.3804 and peg.404) or (peg.2507 and peg.3804 and peg.404) or (peg.2592 and peg.3804 and peg.404) or (peg.2932 and peg.3804 and peg.404) or (peg.2943 and peg.3804 and peg.404) or (peg.2952 and peg.3804 and peg.404) or (peg.3091 and peg.3804 and peg.404) or (peg.3518 and peg.3804 and peg.404) or (peg.3804 and peg.3829 and peg.404). EC 6.2.1.3
- Palmitate:CoA ligase (AMP-forming) (rxn00947): hexadecanoate + CoA + ATP => hexadecanoyl-CoA + diphosphate + AMP [cytoplasm]. Genes: (peg.1429 and peg.3804 and peg.404) or (peg.1927 and peg.3804 and peg.404) or (peg.2189 and peg.3804 and peg.404) or (peg.2507 and peg.3804 and peg.404) or (peg.2592 and peg.3804 and peg.404) or (peg.2932 and peg.3804 and peg.404) or (peg.2943 and peg.3804 and peg.404) or (peg.2952 and peg.3804 and peg.404) or (peg.3091 and peg.3804 and peg.404) or (peg.3518 and peg.3804 and peg.404) or (peg.3804 and peg.3829 and peg.404). EC 6.2.1.3
- ATP:2,3-dihydroxybenzoate adenylyltransferase (rxn01093): diphosphate + 2,3-dihydroxybenzoyl-5'-AMP <=> ATP + H(+) + 2,3-dihydroxybenzoate [cytoplasm]. Genes: peg.2386. EC 6.2.1.71
